Pentose phosphate pathway in Mucilaginibacter frigoritolerans

Class: Carbohydrate degradation. Proteins placed by automatic annotation (unreviewed entries).

Sub-pathway: D-glyceraldehyde 3-phosphate and beta-D-fructose 6-phosphate from D-ribose 5-phosphate and D-xylulose 5-phosphate (non-oxidative stage)
Step 2 of 3: transaldolase (EC 2.2.1.2). Genes: tal (JN11_04916, A0A562TLF7)
  D-sedoheptulose 7-phosphate + D-glyceraldehyde 3-phosphate = D-erythrose 4-phosphate + beta-D-fructose 6-phosphate [RHEA:17053]

Sub-pathway: D-ribulose 5-phosphate from D-glucose 6-phosphate (oxidative stage)
Step 1 of 3: glucose-6-phosphate dehydrogenase (NADP(+)) (EC 1.1.1.49); glucose-6-phosphate dehydrogenase [NAD(P)(+)] (EC 1.1.1.363). Genes: zwf (JN11_04919, A0A562TK29)
  D-glucose 6-phosphate + NADP(+) = 6-phospho-D-glucono-1,5-lactone + NADPH + H(+) [RHEA:15841]
Step 2 of 3: 6-phosphogluconolactonase (EC 3.1.1.31). Genes: pgl (JN11_04920, A0A562TM39)
  6-phospho-D-glucono-1,5-lactone + H2O = 6-phospho-D-gluconate + H(+) [RHEA:12556]
Step 3 of 3: phosphogluconate dehydrogenase (NADP(+)-dependent, decarboxylating) (EC 1.1.1.44). Genes: JN11_04918 (A0A562TL13)
  6-phospho-D-gluconate + NADP(+) = D-ribulose 5-phosphate + CO2 + NADPH [RHEA:10116]
